Tspan1
Organism: Rattus norvegicus (translated from human by orthology)
Identifier: Q6AYR9
Protein name: Tetraspanin-1

Regulation collected from pathway and interaction resources:
- Mdk (Midkine) acts on Tspan1 [CellTalkDB, Cellinker, EMBRACE, Fantom5, HPRD, Ramilowski2015, connectomeDB2020, iTALK; PMID 18851943]
- Binding partners, no direction known: Itga5 [Adhesome, Wang; PMID 10427099]; Prkca [Adhesome, Wang; PMID 11325968]